Organism: Acetobacter oeni. Proteins placed by automatic annotation (unreviewed entries).

Other members. Genes: AOE01nite_08740 (A0A511XI77)

Pathway: hopanoid biosynthesis (secondary metabolite biosynthesis) in Acetobacter oeni.
